A KEGG organism pathway
Organism: Tenuifilum thalassicum (Prokaryotes > Bacteria > Bacteroidota > Tenuifilum)
Derived from the reference map by orthology, which does not show that the pathway is active here.

Reactions
  1D-myo-Inositol 3-phosphate => myo-Inositol. 1D-myo-Inositol 3-phosphate + H2O <=> myo-Inositol + Orthophosphate (R01187, EC 3.1.3.25). Catalysed by myo-inositol-1(or 4)-monophosphatase: FHG85_04955.
  Inositol 1-phosphate => myo-Inositol. Inositol 1-phosphate + H2O <=> myo-Inositol + Orthophosphate (R01185, EC 3.1.3.25). Catalysed by myo-inositol-1(or 4)-monophosphatase: FHG85_04955.
  Glycerone phosphate => D-Glyceraldehyde 3-phosphate. D-Glyceraldehyde 3-phosphate <=> Glycerone phosphate (R01015, EC 5.3.1.1). Catalysed by triosephosphate isomerase (TIM): FHG85_09095.
  myo-Inositol 4-phosphate => myo-Inositol. myo-Inositol 4-phosphate + H2O <=> myo-Inositol + Orthophosphate (R01186, EC 3.1.3.25). Catalysed by myo-inositol-1(or 4)-monophosphatase: FHG85_04955.

This pathway is Inositol phosphate metabolism - Tenuifilum thalassicum.
KEGG pathway ttz00562
Class: Metabolism > Carbohydrate metabolism
